Organism: Zea mays
Source: MapMan bin assignment (MapMan store resource 537)

Genes assigned to this bin (4):
LOC103626103, LOC103631568, LOC542240, LOC542241

MapMan bin: RNA biosynthesis > RNA polymerase III-dependent transcription > TATA-box-binding protein (TBP)
Identifier: 15.4.1
Parent bin: RNA biosynthesis > RNA polymerase III-dependent transcription
